Pathway: Virion - Ebolavirus, Lyssavirus and Morbillivirus - Pantherophis guttatus (corn snake)
KEGG pathway pgut03265
Organism: Pantherophis guttatus (corn snake) (Eukaryotes > Animals > Reptiles > Squamata)
The steps and any description are KEGG's general ones. This genome's genes are matched to them by orthology.
Class: Genetic Information Processing > Information processing in viruses

Genes:
* 117657341: tumor necrosis factor receptor superfamily member 16 [K02583]
* NGFR (117664529): tumor necrosis factor receptor superfamily member 16 [K02583]
* CHRNA1 (117671706): nicotinic acetylcholine receptor alpha-1 [K04803]
* NCAM1 (117670236): neural cell adhesion molecule 1 isoform X1 [K06491]
* NCAM2 (117670745): neural cell adhesion molecule 2 isoform X1 [K06491]
* 117666591: hepatic lectin-like [K06563]
* 117666592: hepatic lectin-like [K06563]
* 117666613: hepatic lectin-like [K06563]
* 117656529: asialoglycoprotein receptor 1-like [K10063]
* 117658171: asialoglycoprotein receptor 1-like isoform X1 [K10063]
* 117658948: asialoglycoprotein receptor 1-like [K10063]
* NPC1 (117672705): Niemann-Pick C1 protein [K12385]
